TRNA-queuosine biosynthesis in Vibrio ishigakensis

Class: tRNA modification. Proteins placed by automatic annotation (unreviewed entries).

Member: preQ1 synthase (EC 1.7.1.13). Genes: queF (JCM19231_2341, A0A0B8NYC6)
  7-aminomethyl-7-carbaguanine + 2 NADP(+) = 7-cyano-7-carbaguanine + 2 NADPH + 3 H(+) [RHEA:13409]
